Organism: Flavobacterium suncheonense GH29-5 = DSM 17707. Proteins placed by automatic annotation (unreviewed entries).

Sub-pathway: IMP from 5-formamido-1-(5-phospho-D-ribosyl)imidazole-4-carboxamide
Step 1 of 1: IMP cyclohydrolase (EC 3.5.4.10); phosphoribosylaminoimidazolecarboxamide formyltransferase (EC 2.1.2.3). Genes: purH (Q764_11930, A0A0A2MA58)
  IMP + H2O = 5-formamido-1-(5-phospho-D-ribosyl)imidazole-4-carboxamide [RHEA:18445]
  (6R)-10-formyltetrahydrofolate + 5-amino-1-(5-phospho-beta-D-ribosyl)imidazole-4-carboxamide = 5-formamido-1-(5-phospho-D-ribosyl)imidazole-4-carboxamide + (6S)-5,6,7,8-tetrahydrofolate [RHEA:22192]

Sub-pathway: N(1)-(5-phospho-D-ribosyl)glycinamide from 5-phospho-alpha-D-ribose 1-diphosphate
Step 2 of 2: phosphoribosylamine--glycine ligase (EC 6.3.4.13). Genes: purD (Q764_09850, A0A0A2MCB3)
  5-phospho-beta-D-ribosylamine + glycine + ATP = N(1)-(5-phospho-beta-D-ribosyl)glycinamide + ADP + phosphate + H(+) [RHEA:17453]

Sub-pathway: N(2)-formyl-N(1)-(5-phospho-D-ribosyl)glycinamide from N(1)-(5-phospho-D-ribosyl)glycinamide (10-formyl THF route)
Step 1 of 1: phosphoribosylglycinamide formyltransferase 1 (EC 2.1.2.2). Genes: purN (Q764_01965, A0A0A2MDH5)
  N(1)-(5-phospho-beta-D-ribosyl)glycinamide + (6R)-10-formyltetrahydrofolate = N(2)-formyl-N(1)-(5-phospho-beta-D-ribosyl)glycinamide + (6S)-5,6,7,8-tetrahydrofolate + H(+) [RHEA:15053]

Sub-pathway: N(2)-formyl-N(1)-(5-phospho-D-ribosyl)glycinamide from N(1)-(5-phospho-D-ribosyl)glycinamide (formate route)
Step 1 of 1: phosphoribosylglycinamide formyltransferase 2 (EC 6.3.1.21). Genes: purT (Q764_11285, A0A0A2M957)
  N(1)-(5-phospho-beta-D-ribosyl)glycinamide + formate + ATP = N(2)-formyl-N(1)-(5-phospho-beta-D-ribosyl)glycinamide + ADP + phosphate + H(+) [RHEA:24829]

Sub-pathway: 5-amino-1-(5-phospho-D-ribosyl)imidazole from N(2)-formyl-N(1)-(5-phospho-D-ribosyl)glycinamide
Step 1 of 2: phosphoribosylformylglycinamidine synthase (EC 6.3.5.3). Genes: purL (Q764_01610, A0A0A2MDU0)
  N(2)-formyl-N(1)-(5-phospho-beta-D-ribosyl)glycinamide + L-glutamine + ATP + H2O = 2-formamido-N(1)-(5-O-phospho-beta-D-ribosyl)acetamidine + L-glutamate + ADP + phosphate + H(+) [RHEA:17129]
Step 2 of 2: phosphoribosylformylglycinamidine cyclo-ligase (EC 6.3.3.1). Genes: Q764_12545 (A0A0A2MHD9)
  2-formamido-N(1)-(5-O-phospho-beta-D-ribosyl)acetamidine + ATP = 5-amino-1-(5-phospho-beta-D-ribosyl)imidazole + ADP + phosphate + H(+) [RHEA:23032]

Sub-pathway: 5-amino-1-(5-phospho-D-ribosyl)imidazole-4-carboxylate from 5-amino-1-(5-phospho-D-ribosyl)imidazole (N5-CAIR route)
Step 1 of 2: 5-(carboxyamino)imidazole ribonucleotide synthase (EC 6.3.4.18). Genes: purK (Q764_07965, A0A0A2MCG1)
  5-amino-1-(5-phospho-beta-D-ribosyl)imidazole + hydrogencarbonate + ATP = 5-carboxyamino-1-(5-phospho-D-ribosyl)imidazole + ADP + phosphate + 2 H(+) [RHEA:19317]
Step 2 of 2: 5-(carboxyamino)imidazole ribonucleotide mutase (EC 5.4.99.18). Genes: purE (Q764_07960, A0A0A2MLZ6)
  5-carboxyamino-1-(5-phospho-D-ribosyl)imidazole + H(+) = 5-amino-1-(5-phospho-D-ribosyl)imidazole-4-carboxylate [RHEA:13193]

Sub-pathway: 5-amino-1-(5-phospho-D-ribosyl)imidazole-4-carboxamide from 5-amino-1-(5-phospho-D-ribosyl)imidazole-4-carboxylate
Step 1 of 2: phosphoribosylaminoimidazolesuccinocarboxamide synthase (EC 6.3.2.6). Genes: purC (Q764_13450, A0A0A2M2M3)
  5-amino-1-(5-phospho-D-ribosyl)imidazole-4-carboxylate + L-aspartate + ATP = (2S)-2-[5-amino-1-(5-phospho-beta-D-ribosyl)imidazole-4-carboxamido]succinate + ADP + phosphate + 2 H(+) [RHEA:22628]
Step 2 of 2: adenylosuccinate lyase (EC 4.3.2.2). Genes: Q764_12520 (A0A0A2MHD6)
  (2S)-2-[5-amino-1-(5-phospho-beta-D-ribosyl)imidazole-4-carboxamido]succinate = 5-amino-1-(5-phospho-beta-D-ribosyl)imidazole-4-carboxamide + fumarate [RHEA:23920]
  N(6)-(1,2-dicarboxyethyl)-AMP = fumarate + AMP [RHEA:16853]

Pathway: IMP biosynthesis via de novo pathway (purine metabolism) in Flavobacterium suncheonense GH29-5 = DSM 17707.
